# Curtobacterium sp. MCPF17_021

Carbohydrate-active enzymes of this genome, by CAZy family (locus or protein name [GenBank protein]).
Taxonomy ID: 2175639
Lineage: cellular organisms; Bacteria; Bacillati; Actinomycetota; Actinomycetes; Micrococcales; Microbacteriaceae; Curtobacterium; unclassified Curtobacterium
Glycoside Hydrolases (GH) in 66 proteins; GlycosylTransferases (GT) in 57 proteins; Carbohydrate Esterases (CE) in 4 proteins; Carbohydrate-Binding Modules (CBM) in 13 proteins

GH1 (2): DEJ29_002590 [WIE85069.1]; DEJ29_017780 [WIE83213.1]
GH2 (4): DEJ29_002710 [WIE83775.1]; DEJ29_015335 [WIE82741.1]; DEJ29_002510 [WIE83737.1]; DEJ29_006685 [WIE84526.1]
GH3 (2): DEJ29_015115 [WIE82701.1]; DEJ29_004025 (fragment) [WIE85076.1]
GH5 (1): DEJ29_005475 [WIE84303.1]
GH6 (2): DEJ29_005860 [WIE84377.1]; DEJ29_011720 [WIE82071.1]
GH10 (1): DEJ29_014930 [WIE82665.1]
GH13 (6): DEJ29_005180 (TreY) [WIE84250.1]; DEJ29_013550 [WIE85033.1]; DEJ29_009645 (TreS) [WIE81687.1]; DEJ29_010870 [WIE81918.1]; DEJ29_013700 [WIE82436.1]; DEJ29_002065 [WIE83652.1]
GH15 (2): DEJ29_007490 [WIE84685.1]; DEJ29_002015 [WIE83642.1]
GH16 (2): DEJ29_008195 [WIE84818.1]; DEJ29_011255 [WIE81987.1]
GH18 (1): DEJ29_005485 [WIE84305.1]
GH20 (2): DEJ29_014970 [WIE82673.1]; DEJ29_002800 [WIE83791.1]
GH25 (1): DEJ29_011755 [WIE82078.1]
GH26 (1): DEJ29_008375 [WIE84853.1]
GH29 (1): DEJ29_015525 [WIE82777.1]
GH31 (1): DEJ29_006440 [WIE84483.1]
GH32 (2): DEJ29_008780 [WIE84930.1]; DEJ29_008755 [WIE84925.1]
GH35 (1): DEJ29_013730 [WIE82442.1]
GH36 (3): DEJ29_006680 [WIE84525.1]; DEJ29_013270 [WIE82355.1]; DEJ29_006715 [WIE84532.1]
GH38 (2): DEJ29_005480 [WIE84304.1]; DEJ29_016335 [WIE82932.1]
GH42 (3): DEJ29_001390 [WIE83519.1]; DEJ29_006675 [WIE84524.1]; DEJ29_014940 [WIE82667.1]
GH43 (1): DEJ29_006545 [WIE84502.1]
GH51 (1): DEJ29_013755 [WIE82445.1]
GH65 (1): DEJ29_017275 [WIE83112.1]
GH78 (1): DEJ29_013400 [WIE82379.1]
GH92 (2): DEJ29_016275 [WIE82920.1]; DEJ29_017415 [WIE83140.1]
GH93+CBM35 (1): DEJ29_017775 [WIE83212.1]
GH114 (1): DEJ29_017110 [WIE85057.1]
GH127 (1): DEJ29_013660 [WIE82428.1]
GH170 (1): DEJ29_006840 [WIE84980.1]
GHnc (7): DEJ29_012120 [WIE82149.1]; DEJ29_011700 [WIE82067.1]; DEJ29_013895 [WIE82473.1]; DEJ29_013045 [WIE82311.1]; DEJ29_013425 [WIE82383.1]; DEJ29_004030 [WIE84030.1]; DEJ29_003930 (OpgC) [WIE84012.1]
GHnc+CBM50 (1): DEJ29_001705 [WIE83581.1]
GT1 (2): DEJ29_002340 [WIE83705.1]; DEJ29_007990 [WIE84777.1]
GT2 (15): DEJ29_003665 [WIE83960.1]; DEJ29_008370 [WIE84852.1]; DEJ29_011225 [WIE81981.1]; DEJ29_011275 [WIE81991.1]; DEJ29_011640 [WIE82055.1]; DEJ29_005170 [WIE84248.1]; DEJ29_003920 [WIE84010.1]; DEJ29_011230 [WIE81982.1]; DEJ29_011270 [WIE81990.1]; DEJ29_001870 [WIE83613.1]; DEJ29_011670 [WIE82061.1]; DEJ29_004900 [WIE84197.1]; DEJ29_011650 [WIE82057.1]; DEJ29_011605 [WIE82048.1]; DEJ29_014495 [WIE82584.1]
GT2+GTnc (1): DEJ29_011610 [WIE82049.1]
GT4 (17): DEJ29_011645 [WIE82056.1]; DEJ29_003105 [WIE83851.1]; DEJ29_007025 [WIE84593.1]; DEJ29_002635 [WIE83761.1]; DEJ29_008125 [WIE84804.1]; DEJ29_011250 [WIE81986.1]; DEJ29_011770 [WIE82081.1]; DEJ29_007785 [WIE84738.1]; DEJ29_009635 [WIE84993.1]; DEJ29_011895 [WIE82106.1]; DEJ29_002640 [WIE83762.1]; DEJ29_009145 [WIE81594.1]; DEJ29_011695 [WIE82066.1]; DEJ29_009665 (GlgA) [WIE81691.1]; DEJ29_003100 [WIE83850.1]; DEJ29_003115 [WIE83853.1]; DEJ29_002625 [WIE83759.1]
GT9 (3): DEJ29_009125 [WIE81590.1]; DEJ29_009165 [WIE81598.1]; DEJ29_009155 [WIE81596.1]
GT20 (1): DEJ29_011375 (OtsA) [WIE82007.1]
GT28 (1): DEJ29_007380 (MurG) [WIE84663.1]
GT39 (1): DEJ29_014290 [WIE82546.1]
GT51 (3): DEJ29_012190 [WIE82161.1]; DEJ29_005005 [WIE84216.1]; DEJ29_013800 [WIE82454.1]
GT81 (1): DEJ29_006280 [WIE84453.1]
GT83 (1): DEJ29_014230 [WIE82534.1]
GT119 (2): DEJ29_007375 (FtsW) [WIE84662.1]; DEJ29_000095 [WIE83271.1]
GTnc (8): DEJ29_011240 [WIE81984.1]; DEJ29_011570 [WIE82042.1]; DEJ29_011715 (fragment) [WIE82070.1]; DEJ29_009150 [WIE81595.1]; DEJ29_003125 [WIE83855.1]; DEJ29_004910 [WIE84964.1]; DEJ29_009110 [WIE81587.1]; DEJ29_001040 [WIE83450.1]
CE7 (1): DEJ29_004060 [WIE84036.1]
CE9 (2): DEJ29_016255 (NagA) [WIE82916.1]; DEJ29_017480 (NagA) [WIE83153.1]
CE14 (1): DEJ29_004335 (McA) [WIE84090.1]
CBM13 (1): DEJ29_006370 [WIE84469.1]
CBM35+CBM35+GH31 (1): DEJ29_006210 [WIE84441.1]
CBM38+GH81+CBM32+CBM32+CBM32 (1): DEJ29_006410 [WIE84477.1]
CBM48+GH13 (5): DEJ29_005185 (GlgX) [WIE84251.1]; DEJ29_005175 (TreZ) [WIE84249.1]; DEJ29_010865 [WIE81917.1]; DEJ29_000410 (GlgX) [WIE83331.1]; DEJ29_010875 (GlgB) [WIE81919.1]
CBM50 (1): DEJ29_006040 [WIE84410.1]
CBM50+CBM50+CBM50+GH184 (1): DEJ29_007315 [WIE84650.1]